Pantothenate and CoA biosynthesis - Collinsella aerofaciens
KEGG pathway caer00770
Organism: Collinsella aerofaciens (Prokaryotes > Bacteria > Actinomycetota > Collinsella)
Projected from a reference pathway through KEGG orthologs, so not all of it need apply to this organism.
Class: Metabolism > Metabolism of cofactors and vitamins

Coenzyme A biosynthesis, pantothenate => CoA (module M00120, complete in this genome):
1) Pantothenate => D-4'-Phosphopantothenate. ATP + Pantothenate <=> ADP + D-4'-Phosphopantothenate (R03018, EC 2.7.1.33). Catalysed by type III pantothenate kinase: CSV91_05745, CSV91_07990.
2) D-4'-Phosphopantothenate => (R)-4'-Phosphopantothenoyl-L-cysteine. CTP + D-4'-Phosphopantothenate + L-Cysteine <=> CMP + Diphosphate + (R)-4'-Phosphopantothenoyl-L-cysteine (R04231, EC 6.3.2.5). Catalysed by phosphopantothenoylcysteine decarboxylase / phosphopantothenate---cysteine ligase: coaBC (CSV91_03070).
3) (R)-4'-Phosphopantothenoyl-L-cysteine => Pantetheine 4'-phosphate. (R)-4'-Phosphopantothenoyl-L-cysteine <=> Pantetheine 4'-phosphate + CO2 (R03269, EC 4.1.1.36). Catalysed by phosphopantothenoylcysteine decarboxylase / phosphopantothenate---cysteine ligase: coaBC.
4) Pantetheine 4'-phosphate <=> Dephospho-CoA. ATP + Pantetheine 4'-phosphate <=> Diphosphate + Dephospho-CoA (R03035, EC 2.7.7.3). Catalysed by pantetheine-phosphate adenylyltransferase: CSV91_02305.
5) Dephospho-CoA => CoA. ATP + Dephospho-CoA <=> ADP + CoA (R00130, EC 2.7.1.24). Catalysed by dephospho-CoA kinase: coaE (CSV91_00765).

Further reactions:
* 2-Dehydropantoate <=> (R)-Pantoate. (R)-Pantoate + NADP+ <=> 2-Dehydropantoate + NADPH + H+ (R02472, EC 1.1.1.169). Catalysed by 2-dehydropantoate 2-reductase: CSV91_01110.
* L-Valine <=> 3-Methyl-2-oxobutanoic acid. L-Valine + 2-Oxoglutarate <=> 3-Methyl-2-oxobutanoic acid + L-Glutamate (R01214, EC 2.6.1.42). Catalysed by branched-chain amino acid aminotransferase: CSV91_07270.
* 3-Aminopropanal => beta-Alanine. 3-Aminopropanal + NAD+ + H2O <=> beta-Alanine + NADH + H+ (R00904, EC 1.2.1.3). Catalysed by aldehyde dehydrogenase (NAD+): CSV91_00490.
* CoA + Apo-[acyl-carrier protein] => Acyl-carrier protein + Adenosine 3',5'-bisphosphate. CoA + Apo-[acyl-carrier protein] <=> Adenosine 3',5'-bisphosphate + Acyl-carrier protein (R01625, EC 2.7.8.7, 2.7.8.-). Catalysed by holo-[acyl-carrier protein] synthase: acpS (CSV91_06880); 4'-phosphopantetheinyl transferase: CSV91_00970.
* 5,6-Dihydrouracil => 3-Ureidopropionate. 5,6-Dihydrouracil + H2O <=> 3-Ureidopropionate (R02269, EC 3.5.2.2). Catalysed by dihydropyrimidinase: hydA (CSV91_05060).
* Pantetheine => Pantetheine 4'-phosphate. ATP + Pantetheine <=> ADP + Pantetheine 4'-phosphate (R02971, EC 2.7.1.33). Catalysed by type III pantothenate kinase: CSV91_05745, CSV91_07990.
* N-((R)-Pantothenoyl)-L-cysteine => (R)-4'-Phosphopantothenoyl-L-cysteine. ATP + N-((R)-Pantothenoyl)-L-cysteine <=> ADP + (R)-4'-Phosphopantothenoyl-L-cysteine (R04391, EC 2.7.1.33). Catalysed by type III pantothenate kinase: CSV91_05745, CSV91_07990.

Modules complete in this genome:
* Coenzyme A biosynthesis, pantothenate => CoA (M00120)
